Phosphatidylglycerol biosynthesis in Gracilibacillus halophilus YIM-C55.5

Class: Phospholipid metabolism. Proteins placed by automatic annotation (unreviewed entries).

Sub-pathway: phosphatidylglycerol from CDP-diacylglycerol
Step 1 of 2: CDP-diacylglycerol--glycerol-3-phosphate 1-phosphatidyltransferase (EC 2.7.8.5). Genes: J416_10161 (N4WBA6)
  a CDP-1,2-diacyl-sn-glycerol + sn-glycerol 3-phosphate = a 1,2-diacyl-sn-glycero-3-phospho-(1'-sn-glycero-3'-phosphate) + CMP + H(+) [RHEA:12593]
